# Oxidative phosphorylation - Corynebacterium appendicis
KEGG pathway capp00190
Organism: Corynebacterium appendicis (Prokaryotes > Bacteria > Actinomycetota > Corynebacterium)
Derived from the reference map by orthology, which does not show that the pathway is active here.
Class: Metabolism > Energy metabolism

Reactions
- Succinate + Quinone => Fumarate + Hydroquinone. Quinone + Succinate <=> Hydroquinone + Fumarate (R02164, EC 1.3.5.1). Catalysed by succinate dehydrogenase flavoprotein subunit: frdA (CAPP_01015); succinate dehydrogenase iron-sulfur subunit: frdB (CAPP_01020); succinate dehydrogenase cytochrome b subunit: CAPP_01010.

Other genes on the map
- ppa (CAPP_09910): Inorganic pyrophosphatase [K01507; EC 3.6.1.1]
- atpB (CAPP_04905): F-type H+-transporting ATPase subunit a [K02108]
- atpF (CAPP_04915): F-type H+-transporting ATPase subunit b [K02109]
- atpE (CAPP_04910): F-type H+-transporting ATPase subunit c [K02110]
- atpA (CAPP_04925): ATP synthase subunit alpha [K02111; EC 7.1.2.2, 7.2.2.1]
- atpD (CAPP_04935): ATP synthase subunit beta [K02112; EC 7.1.2.2, 7.2.2.1]
- atpH (CAPP_04920): F-type H+-transporting ATPase subunit delta [K02113]
- atpC (CAPP_04940): F-type H+-transporting ATPase subunit epsilon [K02114]
- atpG (CAPP_04930): F-type H+-transporting ATPase subunit gamma [K02115]
- ctaB (CAPP_06250): Protoheme IX farnesyltransferase [K02257; EC 2.5.1.141]
- ctaA (CAPP_06240): Heme A synthase [K02259; EC 1.17.99.9]
- ctaD (CAPP_09315): Cytochrome c oxidase subunit 1 [K02274; EC 7.1.1.9]
- ctaC (CAPP_08045): Cytochrome c oxidase subunit 2 precursor [K02275; EC 7.1.1.9]
- ctaE (CAPP_08035): Cytochrome c oxidase subunit 3 [K02276; EC 7.1.1.9]
- CAPP_05890: NADH dehydrogenase-like protein [K03885; EC 1.6.5.9]
- qcrC (CAPP_08030): Menaquinol-cytochrome c reductase cytochrome c subunit [K03889; EC 7.1.1.8]
- aioB (CAPP_08025): Arsenite oxidase subunit AioB precursor [K03890; EC 7.1.1.8]
- qcrB (CAPP_08020): Menaquinol-cytochrome c reductase cytochrome b subunit [K03891; EC 7.1.1.8]
- CAPP_03635: Polyphosphate kinase 2 (PPK2) [K22468; EC 2.7.4.34]
- CAPP_09950: Polyphosphate kinase 2 (PPK2) [K22468; EC 2.7.4.34]
- ctaF (CAPP_08040): Cytochrome c oxidase polypeptide 4 [K27109; EC 7.1.1.9]

Modules complete in this genome
- Cytochrome bc1 complex respiratory unit (M00151)
- Cytochrome c oxidase, prokaryotes (M00155)
- F-type ATPase, prokaryotes and chloroplasts (M00157)
